Hexose metabolism in Streptomyces ferrugineus

Class: Carbohydrate metabolism. Proteins placed by automatic annotation (unreviewed entries).

Member: aldose 1-epimerase (EC 5.1.3.3). Genes: IM697_09495 (A0A7M2SQP0), IM697_09605 (A0A7M2SQU7)
  alpha-D-glucose = beta-D-glucose [RHEA:10264]
